1,4-dihydroxy-2-naphthoate biosynthesis in Hymenobacter wooponensis

Class: Quinol/quinone metabolism. Proteins placed by automatic annotation (unreviewed entries).

Sub-pathway: 1,4-dihydroxy-2-naphthoate from chorismate
Step 2 of 7: 2-succinyl-5-enolpyruvyl-6-hydroxy-3-cyclohexene-1-carboxylic-acid synthase (EC 2.2.1.9). Genes: menD (EU557_16590, A0A4Z0MKJ6)
  isochorismate + 2-oxoglutarate + H(+) = 5-enolpyruvoyl-6-hydroxy-2-succinyl-cyclohex-3-ene-1-carboxylate + CO2 [RHEA:25593]
Step 6 of 7: 1,4-dihydroxy-2-naphthoyl-CoA synthase (EC 4.1.3.36). Genes: menB (EU557_16595, A0A4Z0MKB1)
  2-succinylbenzoyl-CoA + H(+) = 1,4-dihydroxy-2-naphthoyl-CoA + H2O [RHEA:26562]
